Heparan sulfate/heparin (HS-GAG) metabolism

Organism: Gallus gallus
Source: Reactome R-GGA-1638091; GO: heparan sulfate proteoglycan metabolic process (GO:0030201)

Inferred computationally, by protein orthology, from the curated human pathway; names of forms and residue numbers follow that pathway's proteins.

Parent pathway: Glycosaminoglycan metabolism
Child pathways:
- HS-GAG degradation
- HS-GAG biosynthesis

References, PMID: 19111581, 10716625, 11102866, 9251237

Members (sub-pathways included) (34): CTSL, EXTL2, EXTL3, GPC1, GPC3, GPC4, GPC5, GPC6, HPSE, HPSE2, HS2ST1, HS3ST1, HS3ST2, HS3ST3A1, HS3ST3B1L, HS3ST4, HS3ST5, HS3ST6, HS6ST1, HS6ST2, HS6ST3, IDS, IDUA, NAGLU, NDST1, NDST2, NDST3, NDST4, SDC1, SDC2, SDC3, SDC4, SGSH, SLC35D2